N-acetylmuramate degradation in Hymenobacter arizonensis

Class: Amino-sugar metabolism. Proteins placed by automatic annotation (unreviewed entries).

Member: N-acetylmuramic acid 6-phosphate etherase (EC 4.2.1.126). Genes: murQ (SAMN04515668_2266, A0A1I5Y6S6)
  N-acetyl-D-muramate 6-phosphate + H2O = N-acetyl-D-glucosamine 6-phosphate + (R)-lactate [RHEA:26410]
